Mild drought

Organism: Selaginella moellendorffii
Source: Plant Reactome R-SMO-9928970

Inferred computationally, by protein orthology, from the curated rice pathway; names of forms and residue numbers follow that pathway's proteins.

Parent pathway: Flowering under drought stress
Child pathways:
- Drought escape (DE) via ABA-dependent pathway
- Drought escape (DE) via ABA-independent pathway

Members (sub-pathways included) (16): ABI5A-1, ABI5A-2, ABI5B-1, ABI5B-2, ABI5C-2, ABI5D-2, LOC9632404, LOC9634130, LOC9635429, LOC9635492, LOC9636353, LOC9659400, PEBP1-1, PEBP3-1, PHYB, TOC1_PRR1